Alpha-ribazole biosynthesis in Mycolicibacterium chubuense NBB4

Class: Nucleoside biosynthesis. Proteins placed by automatic annotation (unreviewed entries).

Sub-pathway: alpha-ribazole from 5,6-dimethylbenzimidazole
Step 1 of 2: nicotinate-nucleotide--dimethylbenzimidazole phosphoribosyltransferase (EC 2.4.2.21). Genes: cobT (Mycch_3210, I4BL02)
  5,6-dimethylbenzimidazole + nicotinate beta-D-ribonucleotide = alpha-ribazole 5'-phosphate + nicotinate + H(+) [RHEA:11196]
